Organism: Populus trichocarpa
Source: MapMan bin assignment (PLAZA 5.0)

Genes assigned to this bin (2):
- LOC7494795 (protein TWIN LOV 1)
- LOC7460504 (protein TWIN LOV 1)

MapMan bin: External stimuli response > light > UV-A/blue light > PLP-mediated photoperception > photoreceptor (PLP)
Identifier: 26.1.2.4.1
Parent bin: External stimuli response > light > UV-A/blue light > PLP-mediated photoperception
